Pathway: Viral protein interaction with cytokine and cytokine receptor - Ochotona curzoniae (black-lipped pika)
KEGG pathway ocz04061
Organism: Ochotona curzoniae (black-lipped pika) (Eukaryotes > Animals > Mammals > Lagomorpha)
Genes are placed on KEGG's reference pathway by orthology. The organism may not use every step.
Class: Environmental Information Processing > Signaling molecules and interaction

Viruses have evolved diverse mechanisms to evade detection and destruction by the immune system, including copying and repurposing host cytokine and cytokine receptor genes. Viral cytokines and cytokine receptors, together with a group of structurally unique, soluble, cytokine-binding or cytokine receptor-binding proteins, represent the three major molecular strategies for subversion and modulation of the host cytokine networks mainly in large DNA viruses. Viral cytokines and cytokine receptor homologs, including other binding proteins, may activate or inhibit cytokine signaling and possibly affect different aspects of immunity.

Interactions and regulation (reference wiring, genes placed by orthology)
* Key: -> activation, -| inhibition, => induced expression, =| repressed expression, --- binding, -+- dissociation, ..> indirect effect, -/- lost interaction, ... state change.
* CCL5/CCL14/CCL15 -> 121165647 [CCR1]
* CCL5 group (CCL5, CCL15, CCL27, CCL28, 121169722 [CCL11], 121144750 [CCL27]) -> CCR3
* CCL1 -> CCR8
* CXCL8 -> 121160578 [CXCR1]
* CXCL12 -> CXCR4/ACKR3
* IL10 -> the complex of IL10RB + IL10RA
* TNF -> TNFRSF1A; TNFRSF1B
* TNFSF14 -> LTBR; TNFRSF14
* CCL17/CCL22/CCL5 -> CCR4
* CXCL8/121147307 [PPBP] -> CXCR2
* IL6 -> IL6R
* CCL27/121169720 [CCL2]/121144750 [CCL27] -> CCR2
* CCL25 -> CCR9/ACKR4
* IL2 -> the complex of IL2RG + IL2RB + IL2RA; the complex of IL2RG + IL2RB
* TNFSF10 -> 121150152 [TNFRSF10A_B]
* CCL5/121170258 [CCL4] -> 121165650 [CCR5]
* CXCL9 group (CXCL9, CXCL10, CXCL11, CXCL13, 121147029 [PF4]) -> CXCR3
* CXCL13 -> CXCR5
* 121161234 [XCL] -> XCR1
* IL18/IL37 -> the complex of IL18RAP + IL18R1
* CCL19/CCL21 -> ACKR4/CCR7
* CX3CL1 -> CX3CR1
* IL19/121160106 [IL20] -> the complex of IL20RB + IL20RA
* IL34 -> CSF1R
* CSF1 -> CSF1R
* 121160106 [IL20] -> the complex of IL20RB + IL22RA1

Genes
* TNF (121161949): tumor necrosis factor superfamily, member 2 [K03156]
* TNFRSF1A (121155443): (RefSeq) tumor necrosis factor receptor superfamily member 1A [K03158]
* LTBR (121155445): lymphotoxin beta receptor TNFR superfamily member 3 [K03159]
* 121160578: C-X-C chemokine receptor type 1-like [K04175]
* 121165647: C-C chemokine receptor type 1-like [K04176]
* CCR2 (121165649): (RefSeq) C-C chemokine receptor type 2 [K04177]
* CCR3 (121165648): (RefSeq) C-C chemokine receptor type 3 [K04178]
* CCR4 (121145355): (RefSeq) C-C chemokine receptor type 4 [K04179]
* 121165650: C-C chemokine receptor type 5-like isoform X1 [K04180]
* CCR6 (121146131): (RefSeq) C-C chemokine receptor type 6 [K04181]
* CCR7 (121169647): (RefSeq) C-C chemokine receptor type 7 [K04182]
* CCR8 (121165913): (RefSeq) C-C chemokine receptor type 8 [K04183]
* CCR9 (121165643): (RefSeq) C-C chemokine receptor type 9 [K04184]
* ACKR4 (121144582): atypical chemokine receptor 4 [K04186]
* CXCR3 (121170792): (RefSeq) C-X-C chemokine receptor type 3 isoform X1 [K04188]
* CXCR4 (121150573): (RefSeq) C-X-C chemokine receptor type 4 [K04189]
* CXCR5 (121154168): (RefSeq) C-X-C chemokine receptor type 5 [K04190]
* CX3CR1 (121165604): CX3C chemokine receptor 1 [K04192]
* XCR1 (121166056): XC chemokine receptor 1 [K04193]
* ACKR3 (121151127): C-X-C chemokine receptor type 7 (atypical chemokine receptor 3) [K04304]
* TNFSF10 (121171212): (RefSeq) tumor necrosis factor ligand superfamily member 10 isoform X1 [K04721]
* 121150152: tumor necrosis factor receptor superfamily member 10A-like [K04722]
* CXCR2 (121160577): (RefSeq) C-X-C chemokine receptor type 2 [K05050]
* IL6R (121168675): interleukin-6 receptor subunit alpha [K05055]
* IL6ST (121154540): interleukin-6 receptor subunit beta isoform X1 [K05060]
* IL2RA (121148172): interleukin-2 receptor subunit alpha isoform X1 [K05068]
* IL2RB (121160059): interleukin-2 receptor subunit beta isoform X1 [K05069]
* IL2RG (121169857): cytokine receptor common subunit gamma isoform X1 [K05070]
* CSF1R (121151315): (RefSeq) macrophage colony-stimulating factor 1 receptor isoform X1 [K05090; EC 2.7.10.1]
* IL10RA (121154147): interleukin-10 receptor subunit alpha isoform X1 [K05134]
* IL10RB (121156796): interleukin-10 receptor subunit beta isoform X1 [K05135]
* IL20RA (121146176): interleukin-20 receptor subunit alpha isoform X1 [K05136]
* IL20RB (121172475): interleukin-20 receptor subunit beta isoform X1 [K05137]
* IL22RA1 (121156143): interleukin-22 receptor subunit alpha-1 [K05138]
* TNFRSF1B (121161509): (RefSeq) tumor necrosis factor receptor superfamily member 1B [K05141]
* TNFRSF14 (121161438): (RefSeq) tumor necrosis factor receptor superfamily member 14 isoform X1 [K05152]
* IL18R1 (121165229): (RefSeq) interleukin-18 receptor 1 [K05173]
* IL18RAP (121165230): interleukin-18 receptor accessory protein isoform X1 [K05174]
* IL6 (121145860): interleukin-6 [K05405]
* 121147029: platelet factor 4 [K05407]
* CXCL9 (121147317): C-X-C motif chemokine 9 [K05416]
* IL2 (121147279): interleukin-2 [K05429]
* IL10 (121159854): interleukin-10 [K05443]
* IL19 (121159855): interleukin-19 [K05444]
* CSF1 (121168376): macrophage colony-stimulating factor 1 [K05453]
* TNFSF14 (121163383): (RefSeq) tumor necrosis factor ligand superfamily member 14 isoform X1 [K05477]
* IL18 (121154117): interleukin 18 [K05482]
* IL37 (121165367): interleukin 37 [K05485]
* 121161234: C motif chemokine [K05507]
* CX3CL1 (121157804): C-X3-C motif chemokine 1 [K05508]
* CCL15 (121170431): C-C motif chemokine 15/23 [K05511]
* CCL19 (121144952): C-C motif chemokine 19 [K05512]
* CCL28 (121154389): C-C motif chemokine 28 [K05513]
* CCL1 (121170025): C-C motif chemokine 1 [K05514]
* 121147307: platelet basic protein [K10029]
* CXCL8 (121147030): interleukin 8 [K10030]
* CXCL12 (121149781): C-X-C motif chemokine 12 [K10031]
* CXCL13 (121147549): C-X-C motif chemokine 13 [K10032]
* CXCL14 (121153880): C-X-C motif chemokine 14 [K10033]
* CCL5 (121170432): C-C motif chemokine 5 [K12499]
* CXCL10 (121147092): C-X-C motif chemokine 10 [K12671]
* CXCL11 (121147457): C-X-C motif chemokine 11 [K12672]
* 121170258: C-C motif chemokine 4 [K12964]
* CCL25 (121163039): C-C motif chemokine 25 [K13072]
* 121169720: C-C motif chemokine 2 [K14624]
* CCL21 (121144922): C-C motif chemokine 21 [K16062]
* 121169722: C-C motif chemokine 11 [K16597]
* CCL27 (121144749): C-C motif chemokine 27 [K16598]
* 121144750: C-C motif chemokine 27 [K16598]
* CCL17 (121157803): C-C motif chemokine 17 [K21083]
* CCL14 (121170430): C-C motif chemokine 14 [K21092]
* CCL22 (121157743): C-C motif chemokine 22 [K21095]
* IL34 (121157782): interleukin 34 [K22633]
* 121160106: interleukin 20 [K22667]
